# Porphyrin metabolism - Chryseobacterium shandongense
KEGG pathway csha00860
Organism: Chryseobacterium shandongense (Prokaryotes > Bacteria > Bacteroidota > Chryseobacterium)
The steps and any description are KEGG's general ones. This genome's genes are matched to them by orthology.
Class: Metabolism > Metabolism of cofactors and vitamins

[Heme biosynthesis, plants and bacteria, glutamate => heme (module M00121, partly present)]
1) L-Glutamate => L-Glutamyl-tRNA(Glu). Reaction R05578. No gene is listed for this step.
2) L-Glutamyl-tRNA(Glu) => (S)-4-Amino-5-oxopentanoate. L-Glutamyl-tRNA(Glu) + NADPH + H+ <=> (S)-4-Amino-5-oxopentanoate + tRNA(Glu) + NADP+ (R04109, EC 1.2.1.70). Catalysed by glutamyl-tRNA reductase: hemA (EG350_19150).
3) (S)-4-Amino-5-oxopentanoate => 5-Aminolevulinate. 5-Aminolevulinate <=> (S)-4-Amino-5-oxopentanoate (R02272, EC 5.4.3.8). Catalysed by glutamate-1-semialdehyde 2,1-aminomutase: hemL (EG350_14715).
4) 5-Aminolevulinate => Porphobilinogen. 2 5-Aminolevulinate <=> Porphobilinogen + 2 H2O (R00036, EC 4.2.1.24). Catalysed by porphobilinogen synthase: hemB (EG350_15125).
5) Porphobilinogen => Hydroxymethylbilane. 4 Porphobilinogen + H2O <=> Hydroxymethylbilane + 4 Ammonia (R00084, EC 2.5.1.61). Catalysed by hydroxymethylbilane synthase: EG350_19155.
6) Hydroxymethylbilane => Uroporphyrinogen III. Hydroxymethylbilane <=> Uroporphyrinogen III + H2O (R03165, EC 4.2.1.75). Catalysed by uroporphyrinogen-III synthase: EG350_18925, EG350_19160.
7) Uroporphyrinogen III => Coproporphyrinogen III. Uroporphyrinogen III <=> Coproporphyrinogen III + 4 CO2 (R03197, EC 4.1.1.37). Catalysed by uroporphyrinogen decarboxylase: hemE (EG350_19165).
8) Coproporphyrinogen III => Protoporphyrinogen IX. Coproporphyrinogen III + 2 S-Adenosyl-L-methionine <=> Protoporphyrinogen IX + 2 CO2 + 2 L-Methionine + 2 5'-Deoxyadenosine (R06895, EC 1.3.98.3). Catalysed by oxygen-independent coproporphyrinogen III oxidase: hemN (EG350_12385).
9) Protoporphyrinogen IX => Protoporphyrin. Protoporphyrinogen IX + 3 Acceptor <=> Protoporphyrin + 3 Reduced acceptor (R12605, EC 1.3.99.-). Catalysed by protoporphyrinogen IX oxidase: EG350_08545.
10) Protoporphyrin => Heme. Protoporphyrin + Fe2+ <=> Heme + 2 H+ (R00310, EC 4.98.1.1). Catalysed by protoporphyrin/coproporphyrin ferrochelatase: EG350_15920.

[Further reactions]
* Cob(II)yrinate a,c diamide => Adenosyl cobyrinate a,c diamide. 2 ATP + 2 Cob(II)yrinate a,c diamide + [Reduced NADPH---hemoprotein reductase] <=> 2 Triphosphate + 2 Adenosyl cobyrinate a,c diamide + [Oxidized NADPH---hemoprotein reductase] (R12184, EC 2.5.1.17). Catalysed by cob(I)alamin adenosyltransferase: EG350_15095.
* Coproporphyrin III => Fe-coproporphyrin III. Fe-coproporphyrin III + 2 H+ <=> Coproporphyrin III + Fe2+ (R11329, EC 4.99.1.9). Catalysed by protoporphyrin/coproporphyrin ferrochelatase: EG350_15920.
* Cob(I)yrinate a,c diamide => Adenosyl cobyrinate a,c diamide. Cob(I)yrinate a,c diamide + ATP <=> Adenosyl cobyrinate a,c diamide + Triphosphate (R05220, EC 2.5.1.17). Catalysed by cob(I)alamin adenosyltransferase: EG350_15095.
* Uroporphyrinogen I => Coproporphyrinogen I. Uroporphyrinogen I <=> Coproporphyrinogen I + 4 CO2 (R04972, EC 4.1.1.37). Catalysed by uroporphyrinogen decarboxylase: hemE.
* Protoporphyrin => Magnesium protoporphyrin. ATP + Protoporphyrin + Magnesium cation + H2O <=> ADP + Orthophosphate + Magnesium protoporphyrin + 2 H+ (R03877, EC 6.6.1.1). Catalysed by magnesium chelatase subunit I: EG350_16830.
* Cob(I)alamin => Cobamide coenzyme. ATP + Cob(I)alamin <=> Triphosphate + Cobamide coenzyme (R01492, EC 2.5.1.17). Catalysed by cob(I)alamin adenosyltransferase: EG350_15095.
* Cobinamide => Adenosyl cobinamide. ATP + Cobinamide <=> Triphosphate + Adenosyl cobinamide (R07268, EC 2.5.1.17). Catalysed by cob(I)alamin adenosyltransferase: EG350_15095.
